Organism: Arabidopsis thaliana
Source: MapMan bin assignment (MapMan store resource 532)

Component D1/PsbA (1):
psbA

Component D2/PsbD (1):
- psbD (photosystem II protein D2)

Component CP47/PsbB (1):
psbB

Component CP43/PsbC (1):
- psbC (photosystem II 44 kDa protein)

Cytochrome b559 heterodimer (2):
psbE, psbF

Component PsbI (1):
psbI

MapMan bin: Photosynthesis > photophosphorylation > photosystem II > PS-II complex > reaction center complex
Identifier: 1.1.1.2.1
Parent bin: Photosynthesis > photophosphorylation > photosystem II > PS-II complex
Child terms with annotated genes: Photosynthesis > photophosphorylation > photosystem II > PS-II complex > reaction center complex > component D1/PsbA (1); Photosynthesis > photophosphorylation > photosystem II > PS-II complex > reaction center complex > component D2/PsbD (1); Photosynthesis > photophosphorylation > photosystem II > PS-II complex > reaction center complex > component CP47/PsbB (1); Photosynthesis > photophosphorylation > photosystem II > PS-II complex > reaction center complex > component CP43/PsbC (1); Photosynthesis > photophosphorylation > photosystem II > PS-II complex > reaction center complex > cytochrome b559 heterodimer (2); Photosynthesis > photophosphorylation > photosystem II > PS-II complex > reaction center complex > component PsbI (1)
